Organism: Kaistella jeonii. Proteins placed by automatic annotation (unreviewed entries).

Sub-pathway: acetyl-CoA from acetate
Step 1 of 2: acetate kinase (EC 2.7.2.1). Genes: ackA (OA86_13940, A0A0C1FDG7)
  acetate + ATP = acetyl phosphate + ADP [RHEA:11352]

Pathway: acetyl-CoA biosynthesis (metabolic intermediate biosynthesis) in Kaistella jeonii.
